Non-phosphorylated Entner-Doudoroff pathway in Ureibacillus thermosphaericus A1

Genome GCF_002370195.2 (Bacilli); 4 of 11 orthologous groups present.

- Gdh, Glucose 1-dehydrogenase (COG1063; EC 1.1.1.47): UtA1_RS00220 (WP_096549662.1, 351 aa), UtA1_RS14575 (WP_096551777.1, 347 aa)
  (1) D-glucose + NADP(+) = D-glucono-1,5-lactone + NADPH + H(+). (2) D-glucose + NAD(+) = D-glucono-1,5-lactone + NADH + H(+)
- Gld, Glucose 1-dehydrogenase (COG2303; EC 1.1.5.9): UtA1_RS10065 (WP_096550909.1, 571 aa)
  a quinone + D-glucose = D-glucono-1,5-lactone + a quinol
- Gad, Gluconate dehydratase (COG4948; EC 4.2.1.39): UtA1_RS01785 (WP_096549861.1, 371 aa), UtA1_RS01965 (WP_096549885.1, 368 aa), UtA1_RS09755 (WP_096550867.1, 357 aa)
  D-gluconate = 2-dehydro-3-deoxy-D-gluconate + H2O
- GarK, Glycerate 2-kinase (COG1929; EC 2.7.1.165): UtA1_RS10125 (WP_096550918.1, 375 aa)
  (R)-glycerate + ATP = (2R)-2-phosphoglycerate + ADP + H(+)
Not found in this genome: Gnl (COG3386), GntK (COG3265), GntF (COG1070), CutA (COG1529), CutB (COG1319), CutC (COG2080), GckA (COG2379)
